Organism: Lichenibacterium ramalinae. Proteins placed by automatic annotation (unreviewed entries).

Member: UDP-glucose 4-epimerase (EC 5.1.3.2). Genes: galE (D3272_00540, A0A4Q2RI17)
  UDP-alpha-D-glucose = UDP-alpha-D-galactose [RHEA:22168]

Pathway: galactose metabolism (carbohydrate metabolism) in Lichenibacterium ramalinae.
